Heme biosynthesis in Escherichia coli K-12 sub MG1655

Genome GCF_000005845.2 (Gammaproteobacteria); 12 of 14 orthologous groups present.

- GlnS, Glutamyl-tRNA synthetase (COG0008; EC 6.1.1.17): b0144 (NP_414686.3, 308 aa), b0680 (NP_415206.1, 554 aa), b2400 (NP_416899.1, 471 aa)
- HemA, Glutamyl-tRNA reductase (COG0373; EC 1.2.1.70): b1210 (NP_415728.1, 418 aa)
- HemL, Glutamate-1-semialdehyde aminotransferase (COG0001; EC 5.4.3.8): b0154 (NP_414696.1, 426 aa)
- HemB, Delta-aminolevulinic acid dehydratase (porphobilinogen synthase) (COG0113; EC 4.2.1.24): b0369 (NP_414903.4, 324 aa)
- HemC, Porphobilinogen deaminase (COG0181; EC 2.5.1.61): b3805 (YP_026260.1, 313 aa)
- HemD, Uroporphyrinogen-III synthase (COG1587; EC 4.2.1.75): b3804 (NP_418248.1, 246 aa)
- HemE, Uroporphyrinogen-III decarboxylase (COG0407; EC 4.1.1.37): b3997 (NP_418425.1, 354 aa)
- HemF, Coproporphyrinogen III oxidase, oxygen-dependent (COG0408; EC 1.3.3.3): b2436 (NP_416931.1, 299 aa)
- HemN, Coproporphyrinogen III oxidase, SAM-dependent (COG0635; EC 1.3.98.3): b2955 (NP_417430.1, 378 aa), b3867 (NP_418303.2, 457 aa)
- FldA, Protoporphyrinogen IX dehydrogenase (menaquionone) (COG0716; EC 1.3.5.3): b0684 (NP_415210.1, 176 aa), b2790 (NP_417270.1, 149 aa), b2895 (NP_417371.1, 173 aa), b3742 (NP_418198.1, 147 aa)
- HemH, Protoheme ferro-lyase (ferrochelatase) (COG0276; EC 4.99.1.1): b0475 (NP_415008.1, 320 aa)
- CysG2, Siroheme synthase (precorrin-2 oxidase/ferrochelatase domain) (COG1648; EC 1.3.1.76): b3368 (NP_417827.1, 457 aa)
Not found in this genome: HemY (COG1232), HemJ (COG1981)
